Lipopolysaccharide biosynthesis - Pectobacterium versatile
KEGG pathway pvz00540
Organism: Pectobacterium versatile (Prokaryotes > Bacteria > Enterobacteria > Pectobacterium)
The steps and any description are KEGG's general ones. This genome's genes are matched to them by orthology.
Class: Metabolism > Glycan biosynthesis and metabolism

KDO2-lipid A biosynthesis, Raetz pathway, LpxL-LpxM type (module M00060, complete in this genome):
1) UDP-N-acetyl-alpha-D-glucosamine => UDP-3-O-(3-hydroxytetradecanoyl)-N-acetylglucosamine. (3R)-3-Hydroxytetradecanoyl-[acyl-carrier protein] + UDP-N-acetyl-alpha-D-glucosamine <=> Acyl-carrier protein + UDP-3-O-(3-hydroxytetradecanoyl)-N-acetylglucosamine (R04567, EC 2.3.1.129). Catalysed by UDP-N-acetylglucosamine acyltransferase: lpxA (OA04_10990).
2) UDP-3-O-(3-hydroxytetradecanoyl)-N-acetylglucosamine => UDP-3-O-(3-hydroxytetradecanoyl)-D-glucosamine. UDP-3-O-(3-hydroxytetradecanoyl)-N-acetylglucosamine + H2O <=> UDP-3-O-(3-hydroxytetradecanoyl)-D-glucosamine + Acetate (R04587, EC 3.5.1.108). Catalysed by UDP-3-O-[3-hydroxymyristoyl] N-acetylglucosamine deacetylase: lpxC (OA04_38520).
3) UDP-3-O-(3-hydroxytetradecanoyl)-D-glucosamine => UDP-2,3-bis(3-hydroxytetradecanoyl)glucosamine. UDP-3-O-(3-hydroxytetradecanoyl)-D-glucosamine + (3R)-3-Hydroxytetradecanoyl-[acyl-carrier protein] <=> UDP-2,3-bis(3-hydroxytetradecanoyl)glucosamine + Acyl-carrier protein (R04550, EC 2.3.1.191). Catalysed by UDP-3-O-[3-hydroxymyristoyl] glucosamine N-acyltransferase: lpxD_1 (OA04_10970).
4) UDP-2,3-bis(3-hydroxytetradecanoyl)glucosamine => Lipid X. UDP-2,3-bis(3-hydroxytetradecanoyl)glucosamine + H2O <=> UMP + Lipid X (R04549, EC 3.6.1.54). Catalysed by UDP-2,3-diacylglucosamine hydrolase: lpxH (OA04_31490).
5) UDP-2,3-bis(3-hydroxytetradecanoyl)glucosamine + Lipid X => Lipid A disaccharide. UDP-2,3-bis(3-hydroxytetradecanoyl)glucosamine + Lipid X <=> UDP + Lipid A disaccharide (R04606, EC 2.4.1.182). Catalysed by lipid-A-disaccharide synthase: lpxB (OA04_11000).
6) Lipid A disaccharide => 2,3,2'3'-Tetrakis(3-hydroxytetradecanoyl)-D-glucosaminyl-1,6-beta-D-glucosamine 1,4'-bisphosphate. ATP + Lipid A disaccharide <=> ADP + 2,3,2'3'-Tetrakis(3-hydroxytetradecanoyl)-D-glucosaminyl-1,6-beta-D-glucosamine 1,4'-bisphosphate (R04657, EC 2.7.1.130). Catalysed by tetraacyldisaccharide 4'-kinase: lpxK (OA04_24970).
7) 2,3,2'3'-Tetrakis(3-hydroxytetradecanoyl)-D-glucosaminyl-1,6-beta-D-glucosamine 1,4'-bisphosphate => 3-Deoxy-D-manno-octulosonyl-lipid IV(A). 2,3,2'3'-Tetrakis(3-hydroxytetradecanoyl)-D-glucosaminyl-1,6-beta-D-glucosamine 1,4'-bisphosphate + CMP-3-deoxy-D-manno-octulosonate <=> 3-Deoxy-D-manno-octulosonyl-lipid IV(A) + CMP (R04658, EC 2.4.99.12). Catalysed by 3-deoxy-D-manno-octulosonic-acid transferase: kdtA (OA04_01700).
8) 3-Deoxy-D-manno-octulosonyl-lipid IV(A) => KDO2-lipid IVA. 3-Deoxy-D-manno-octulosonyl-lipid IV(A) + CMP-3-deoxy-D-manno-octulosonate <=> KDO2-lipid IVA + CMP (R05074, EC 2.4.99.13). Catalysed by 3-deoxy-D-manno-octulosonic-acid transferase: kdtA.
9) KDO2-lipid IVA => Lauroyl-KDO2-lipid IV(A). Dodecanoyl-[acyl-carrier protein] + KDO2-lipid IVA <=> Lauroyl-KDO2-lipid IV(A) + Acyl-carrier protein (R05146, EC 2.3.1.241). Catalysed by Kdo2-lipid IVA lauroyltransferase/acyltransferase: lpxL (OA04_17210).
10) Lauroyl-KDO2-lipid IV(A) => KDO2-lipid A. Tetradecanoyl-[acp] + Lauroyl-KDO2-lipid IV(A) <=> KDO2-lipid A + Acyl-carrier protein (R05075, EC 2.3.1.243). Catalysed by lauroyl-Kdo2-lipid IVA myristoyltransferase: msbB (OA04_24320).

Further reactions:
1-Dephospho-KDO2-lipid A => 1-PEtN-KDO2-lipid A. Phosphatidylethanolamine + 1-Dephospho-KDO2-lipid A <=> Diacylglycerol + 1-PEtN-KDO2-lipid A (R12202, EC 2.7.8.43). Catalysed by lipid A ethanolaminephosphotransferase: eptA (OA04_40980).
Undecaprenyl phosphate alpha-L-Ara4N + 2,3,2'3'-Tetrakis(3-hydroxytetradecanoyl)-D-glucosaminyl-1,6-beta-D-glucosamine 1,4'-bisphosphate => Lipid IIA. Undecaprenyl phosphate alpha-L-Ara4N + 2,3,2'3'-Tetrakis(3-hydroxytetradecanoyl)-D-glucosaminyl-1,6-beta-D-glucosamine 1,4'-bisphosphate <=> Lipid IIA + di-trans,poly-cis-Undecaprenyl phosphate (R09773, EC 2.4.2.43). Catalysed by 4-amino-4-deoxy-L-arabinose transferase: arnT (OA04_31370).
Lipid IIA => Lipid IIB. Palmitoylphosphatidylcholine + Lipid IIA <=> 2-Acyl-sn-glycero-3-phosphocholine + Lipid IIB (R12206, EC 2.3.1.251). Catalysed by lipid IVA palmitoyltransferase: pagP (OA04_01930).
2,3,2'3'-Tetrakis(3-hydroxytetradecanoyl)-D-glucosaminyl-1,6-beta-D-glucosamine 1,4'-bisphosphate => Lipid IVB. Palmitoylphosphatidylcholine + 2,3,2'3'-Tetrakis(3-hydroxytetradecanoyl)-D-glucosaminyl-1,6-beta-D-glucosamine 1,4'-bisphosphate <=> 2-Acyl-sn-glycero-3-phosphocholine + Lipid IVB (R12187, EC 2.3.1.251). Catalysed by lipid IVA palmitoyltransferase: pagP.
Undecaprenyl phosphate alpha-L-Ara4N + Lipid IVB => Lipid IIB. Undecaprenyl phosphate alpha-L-Ara4N + Lipid IVB <=> Lipid IIB + di-trans,poly-cis-Undecaprenyl phosphate (R12207, EC 2.4.2.43). Catalysed by 4-amino-4-deoxy-L-arabinose transferase: arnT.
Deacyl-lipid IVA => Deacyl-lipid IVB. Palmitoylphosphatidylcholine + Deacyl-lipid IVA <=> 2-Acyl-sn-glycero-3-phosphocholine + Deacyl-lipid IVB (R12200, EC 2.3.1.251). Catalysed by lipid IVA palmitoyltransferase: pagP.
KDO2-lipid IVA => (9Z)-Hexadec-9-enoyl-KDO2-lipid IV(A). Hexadecenoyl-[acyl-carrier protein] + KDO2-lipid IVA <=> (9Z)-Hexadec-9-enoyl-KDO2-lipid IV(A) + Acyl-carrier protein (R10906, EC 2.3.1.242). Catalysed by KDO2-lipid IV(A) palmitoleoyltransferase: lpxP (OA04_07680), htrB (OA04_16160).
(9Z)-Hexadec-9-enoyl-KDO2-lipid IV(A) => Palmitoleoyl-myristoyl-KDO2-lipid A. Tetradecanoyl-[acp] + (9Z)-Hexadec-9-enoyl-KDO2-lipid IV(A) <=> Palmitoleoyl-myristoyl-KDO2-lipid A + Acyl-carrier protein (R12197, EC 2.3.1.243). Catalysed by lauroyl-Kdo2-lipid IVA myristoyltransferase: msbB.
Undecaprenyl phosphate alpha-L-Ara4N + KDO2-lipid A => alpha-Kdo-(2->4)-alpha-Kdo-(2->6)-[4-P-L-Ara4N]-lipid A. KDO2-lipid A + Undecaprenyl phosphate alpha-L-Ara4N <=> alpha-Kdo-(2->4)-alpha-Kdo-(2->6)-[4-P-L-Ara4N]-lipid A + di-trans,poly-cis-Undecaprenyl phosphate (R09781, EC 2.4.2.43). Catalysed by 4-amino-4-deoxy-L-arabinose transferase: arnT.
KDO2-lipid A => KDO2-lipid A 1-diphosphate. di-trans,poly-cis-Undecaprenyl diphosphate + KDO2-lipid A <=> di-trans,poly-cis-Undecaprenyl phosphate + KDO2-lipid A 1-diphosphate (R11186, EC 2.7.4.29). Catalysed by Kdo2-lipid A phosphotransferase: lpxT (OA04_26310).
KDO2-lipid A => PEtN-KDO2-lipid A. Phosphatidylethanolamine + KDO2-lipid A <=> 1,2-Diacyl-sn-glycerol + PEtN-KDO2-lipid A (R11204, EC 2.7.8.42). Catalysed by KDO II ethanolaminephosphotransferase: eptB (OA04_00480).
KDO2-lipid A => KDO2-lipid A 1-(2-aminoethyl diphosphate). Phosphatidylethanolamine + KDO2-lipid A <=> Diacylglycerol + KDO2-lipid A 1-(2-aminoethyl diphosphate) (R11555, EC 2.7.8.43). Catalysed by lipid A ethanolaminephosphotransferase: eptA.
KDO2-lipid A 1-(2-aminoethyl diphosphate) => KDO2-lipid A 1,4'-bis(2-aminoethyl diphosphate). Phosphatidylethanolamine + KDO2-lipid A 1-(2-aminoethyl diphosphate) <=> Diacylglycerol + KDO2-lipid A 1,4'-bis(2-aminoethyl diphosphate) (R11557, EC 2.7.8.43). Catalysed by lipid A ethanolaminephosphotransferase: eptA.
KDO2-lipid A => C16-KDO2-lipid A. Palmitoylphosphatidylcholine + KDO2-lipid A <=> 2-Acyl-sn-glycero-3-phosphocholine + C16-KDO2-lipid A (R12211, EC 2.3.1.251). Catalysed by lipid IVA palmitoyltransferase: pagP.
Octadecanoyl-[acyl-carrier protein] + H. pylori KDO2-lipid IVA <=> Stearoyl-KDO2-lipid IVA + Acyl-carrier protein (R12193, EC 2.3.1.-). Catalysed by Kdo2-lipid IVA lauroyltransferase/acyltransferase: lpxL.
3-Deoxy-D-manno-octulosonyl-lipid IV(A) + CMP-3-deoxy-D-manno-octulosonate <=> Di[3-deoxy-D-manno-octulosonyl]-lipid IV(A) + CMP (R06285, EC 2.4.99.13). Catalysed by 3-deoxy-D-manno-octulosonic-acid transferase: kdtA.

Other genes on the map:
waaC (OA04_01820): ADP-heptose--LPS heptosyltransferase WaaC [K02841; EC 2.4.99.23]
waaF (OA04_01830): ADP-heptose--LPS heptosyltransferase WaaF [K02843; EC 2.4.99.24]
waaG (OA04_01790): UDP-glucose:(heptosyl)LPS alpha-1,3-glucosyltransferase [K02844; EC 2.4.1.-]
waaL (OA04_01810): Lipid A-core, surface polymer ligase [K02847; EC 2.4.99.26]
waaQ (OA04_01800): lipopolysaccharide core biosynthesis protein WaaQ [K02849; EC 2.4.99.25]
waaJ (OA04_01770): lipopolysaccharide 1,2-glucosyltransferase [K03279; EC 2.4.1.58]

Modules complete in this genome:
KDO2-lipid A biosynthesis, Raetz pathway, LpxL-LpxM type (M00060)
